Glyoxylate Metabolism in Mesorhizobium alhagi CCNWXJ12 2
Subsystem of EMBL GEMs Mesorhizobium alhagi CCNWXJ12 2, a genome-scale metabolic model of Mesorhizobium alhagi CCNWXJ12 2. It holds 3 reactions and 3 genes.
The model file names no subsystems; reactions are grouped by the subsystem or pathway that their identifiers have in BiGG, VMH, KEGG or MetaCyc, so a group may be only a fragment of its pathway.

1. Glyoxalate carboligase (GLXCL), EC 4.1.1.47
   2 Glyoxylate + H+ => 2-Hydroxy-3-oxopropanoate + CO2  (cytosol)
   Genes: WP_008838063.1

2. Glycolate dehydrogenase (NAD) (GLYCLTDx), EC 1.1.1.79
   Glyoxylate + H+ + NADH => Glycolate + NAD+  (cytosol)
   Genes: WP_008834328.1 or WP_008840187.1

3. Glycolate dehydrogenase (NADP) (GLYCLTDy), EC 1.1.1.79
   Glyoxylate + H+ + NADPH => Glycolate + NADP+  (cytosol)
   Genes: WP_008834328.1 or WP_008840187.1

Genes: WP_008838063.1, WP_008834328.1, WP_008840187.1